Folate biosynthesis - Promicromonospora sp. Populi
KEGG pathway prou00790
Organism: Promicromonospora sp. Populi (Prokaryotes > Bacteria > Actinomycetota > Promicromonospora)
Projected from a reference pathway through KEGG orthologs, so not all of it need apply to this organism.
Only part of this genome's gene assignments is listed here.
Class: Metabolism > Metabolism of cofactors and vitamins

Reactions:
- GTP => Formamidopyrimidine nucleoside triphosphate. GTP + H2O <=> Formamidopyrimidine nucleoside triphosphate (R00428, EC 3.5.4.16). Catalysed by GTP cyclohydrolase IA: folE (AB1046_14355).
- Formamidopyrimidine nucleoside triphosphate => 2,5-Diaminopyrimidine nucleoside triphosphate. Formamidopyrimidine nucleoside triphosphate + H2O <=> 2,5-Diaminopyrimidine nucleoside triphosphate + Formate (R05046, EC 3.5.4.16). Catalysed by GTP cyclohydrolase IA: folE.
- 2,5-Diaminopyrimidine nucleoside triphosphate <=> 2,5-Diamino-6-(5'-triphosphoryl-3',4'-trihydroxy-2'-oxopentyl)-amino-4-oxopyrimidine (R05048, EC 3.5.4.16). Catalysed by GTP cyclohydrolase IA: folE.
- 2,5-Diamino-6-(5'-triphosphoryl-3',4'-trihydroxy-2'-oxopentyl)-amino-4-oxopyrimidine => 7,8-Dihydroneopterin 3'-triphosphate. 7,8-Dihydroneopterin 3'-triphosphate + H2O <=> 2,5-Diamino-6-(5'-triphosphoryl-3',4'-trihydroxy-2'-oxopentyl)-amino-4-oxopyrimidine (R04639, EC 3.5.4.16). Catalysed by GTP cyclohydrolase IA: folE.
- 6-(Hydroxymethyl)-7,8-dihydropterin => Dihydropteroate. 6-(Hydroxymethyl)-7,8-dihydropterin + 4-Aminobenzoate <=> Dihydropteroate + H2O (R03066, EC 2.5.1.15). Catalysed by dihydropteroate synthase: folP (AB1046_14350).
- 6-Hydroxymethyl-7,8-dihydropterin diphosphate => Dihydropteroate. 6-Hydroxymethyl-7,8-dihydropterin diphosphate + 4-Aminobenzoate <=> Diphosphate + Dihydropteroate (R03067, EC 2.5.1.15). Catalysed by dihydropteroate synthase: folP.
- Dihydropteroate => Dihydrofolate. ATP + Dihydropteroate + L-Glutamate <=> ADP + Orthophosphate + Dihydrofolate (R02237, EC 6.3.2.12, 6.3.2.17). Catalysed by dihydrofolate synthase / folylpolyglutamate synthase: AB1046_00745.
- GTP => 2,5-Diamino-6-(5-phospho-D-ribosylamino)pyrimidin-4(3H)-one. GTP + 4 H2O <=> Formate + 2,5-Diamino-6-(5-phospho-D-ribosylamino)pyrimidin-4(3H)-one + 2 Orthophosphate (R00425, EC 3.5.4.25). Catalysed by 3,4-dihydroxy 2-butanone 4-phosphate synthase / GTP cyclohydrolase II: ribA (AB1046_04190).
- (8S)-3',8-Cyclo-7,8-dihydroguanosine 5'-triphosphate => Precursor Z. (8S)-3',8-Cyclo-7,8-dihydroguanosine 5'-triphosphate + H2O <=> Precursor Z + Diphosphate (R11372, EC 4.6.1.17). Catalysed by cyclic pyranopterin monophosphate synthase: moaC (AB1046_15370).
- Tetrahydrofolate <=> THF-L-glutamate. ATP + Tetrahydrofolate + L-Glutamate <=> ADP + Orthophosphate + THF-L-glutamate (R00942, EC 6.3.2.17). Catalysed by dihydrofolate synthase / folylpolyglutamate synthase: AB1046_00745.
- THF-polyglutamate <=> THF-polyglutamate. ATP + THF-polyglutamate(n) + L-Glutamate <=> ADP + Orthophosphate + THF-polyglutamate(n+1) (R04241, EC 6.3.2.17). Catalysed by dihydrofolate synthase / folylpolyglutamate synthase: AB1046_00745.
